# Protein modification > phosphorylation > protein kinase (TTK)

Organism: Amborella trichopoda
Source: MapMan bin assignment (PLAZA 5.0)

Genes assigned to this bin (2):
- ATR0684G022
- ATR0684G237

Identifier: 18.4.16
Parent bin: Protein modification > phosphorylation
